XMP biosynthesis via salvage pathway in Candidatus Pantoea deserta

Class: Purine metabolism. Proteins placed by automatic annotation (unreviewed entries).

Sub-pathway: XMP from xanthine
Step 1 of 1: xanthine phosphoribosyltransferase (EC 2.4.2.22); hypoxanthine phosphoribosyltransferase (EC 2.4.2.8). Genes: gpt (BBB56_03075, A0A3N4PFC1)
  XMP + diphosphate = xanthine + 5-phospho-alpha-D-ribose 1-diphosphate [RHEA:10800]
  IMP + diphosphate = hypoxanthine + 5-phospho-alpha-D-ribose 1-diphosphate [RHEA:17973]
  GMP + diphosphate = guanine + 5-phospho-alpha-D-ribose 1-diphosphate [RHEA:25424]
